N-acetylneuraminate degradation in Mycolicibacterium hippocampi

Class: Amino-sugar metabolism. Proteins placed by automatic annotation (unreviewed entries).

Sub-pathway: D-fructose 6-phosphate from N-acetylneuraminate
Step 5 of 5: glucosamine-6-phosphate deaminase (EC 3.5.99.6). Genes: nagB (HLY00_1275, A0A850PR61)
  alpha-D-glucosamine 6-phosphate + H2O = beta-D-fructose 6-phosphate + NH4(+) [RHEA:12172]
